Pathway: ABC transporters - Nocardioides faecalis
KEGG pathway nfc02010
Organism: Nocardioides faecalis (Prokaryotes > Bacteria > Actinomycetota > Nocardioides)
Derived from the reference map by orthology, which does not show that the pathway is active here.
Class: Environmental Information Processing > Membrane transport

The ATP-binding cassette (ABC) transporters form one of the largest known protein families, and are widespread in bacteria, archaea, and eukaryotes. They couple ATP hydrolysis to active transport of a wide variety of substrates such as ions, sugars, lipids, sterols, peptides, proteins, and drugs. The structure of a prokaryotic ABC transporter usually consists of three components; typically two integral membrane proteins each having six transmembrane segments, two peripheral proteins that bind and hydrolyze ATP, and a periplasmic (or lipoprotein) substrate-binding protein. Many of the genes for the three components form operons as in fact observed in many bacterial and archaeal genomes. On the other hand, in a typical eukaryotic ABC transporter, the membrane spanning protein and the ATP-binding protein are fused, forming a multi-domain protein with the membrane-spanning domain (MSD) and the nucleotide-binding domain (NBD).

[Interactions and regulation (reference wiring, genes placed by orthology)]
* Sulfate/Thiosulfate is linked to the complex of KG111_02140 [cysA] + KG111_02135 [cysW] + cysT (relation type not given).
* Orthophosphate is linked to the complex of KG111_15780 [pstB] + pstA + pstC + KG111_15795 [pstS] (relation type not given).
* Lipopolysaccharide is linked to the complex of KG111_04115 [wzt] + KG111_04110 [wzm] (relation type not given).
* Alkanesulfonate is linked to the complex of KG111_16700 [ssuB] + KG111_16705 [ssuC] + KG111_16695 [ssuA] (relation type not given).
* 4-Amino-5-hydroxymethyl-2-methylpyrimidine/N-Formyl-4-amino-5-aminomethyl-2-methylpyrimidine is linked to KG111_17830 [thiY] (relation type not given).
* Hemine is linked to KG111_00205 [hrtB] (relation type not given).
* Spermidine/Putrescine is linked to the complex of KG111_06835 [potA] + KG111_06830 [potB] + KG111_06825 [potC] + KG111_06840 [potD] (relation type not given).
* Thiamine is linked to the complex of KG111_01620 [thiQ] + KG111_01615 [thiP] + KG111_01610 [thiB] (relation type not given).
* Molybdate is linked to the complex of KG111_14930 [modC] + KG111_14925 [modB] + modA (relation type not given).
* L-Glutamate is linked to the complex of KG111_03040 [gluA] + KG111_03025 [gluD] + KG111_03030 [gluC] + KG111_03035 [gluB] (relation type not given).
* Maltose/Maltodextrin is linked to ugpC (relation type not given).
* Betaine/Choline/L-Proline is linked to the complex of KG111_11870 [opuA] + KG111_11875 [opuBD]/KG111_11880 [opuBD] + KG111_11885 [opuC] (relation type not given).
* Galactose oligosaccharide/Cyclomaltodextrin/Maltodextrin is linked to ugpC (relation type not given).
* L-Valine/L-Leucine/L-Isoleucine is linked to the complex of KG111_04895 [livF]/KG111_10560 [livF]/KG111_16195 [livF] + KG111_10565 [livG]/KG111_16190 [livG] + KG111_10570 [livM]/KG111_16175 [livM] + KG111_10575 [livH]/KG111_16180 [livH] + KG111_10580 [livK] (relation type not given).
* Melibiose/Raffinose/Isomaltotriose is linked to ugpC (relation type not given).
* Mannitol/D-Sorbitol is linked to ugpC (relation type not given).
* Sucrose/Maltose/alpha,alpha-Trehalose is linked to ugpC (relation type not given).
* alpha,alpha-Trehalose/Maltose is linked to the complex of KG111_14955 [thuG] + KG111_14960 [thuF] + KG111_14965 [thuE] (relation type not given).
* Cellobiose is linked to the complex of ugpC + KG111_15460 [cebG] + KG111_15455 [cebF] + KG111_15450 [cebE] (relation type not given).
* alpha-1,5-L-Arabinobiose/alpha-1,5-L-Arabinotriose/alpha-1,5-L-Arabinotetraose is linked to ugpC (relation type not given).
* Chitobiose is linked to ugpC (relation type not given).
* Phospholipid is linked to the complex of KG111_02290 [mlaF] + KG111_02295 [mlaE] group (KG111_02295 [mlaE], KG111_02300 [mlaE], KG111_04280 [mlaE], KG111_04285 [mlaE], KG111_10200 [mlaE], KG111_10205 [mlaE], KG111_00885 [mlaE], KG111_00890 [mlaE]) + KG111_02305 [mlaD] group (KG111_02305 [mlaD], KG111_02310 [mlaD], KG111_02315 [mlaD], KG111_02320 [mlaD], KG111_02325 [mlaD], KG111_02330 [mlaD], KG111_04250 [mlaD], KG111_04255 [mlaD], KG111_04260 [mlaD], KG111_04265 [mlaD], KG111_04270 [mlaD], KG111_04275 [mlaD], KG111_10170 [mlaD], KG111_10175 [mlaD], KG111_10180 [mlaD], KG111_10185 [mlaD], KG111_10190 [mlaD], KG111_10195 [mlaD], KG111_00855 [mlaD], KG111_00860 [mlaD], KG111_00865 [mlaD], KG111_00870 [mlaD], KG111_00875 [mlaD], KG111_00880 [mlaD]) (relation type not given).
* Coelichelin/Fe-enterobactin is linked to the complex of KG111_17250 [desE]/KG111_16655 [fagD] + KG111_16660 [fepD]/KG111_17270 [fepD] + KG111_16670 [fepC]/KG111_17255 [fepC] + KG111_16665 [fepG]/KG111_17260 [fepG] (relation type not given).
* D-Glucose/D-Mannose is linked to ugpC (relation type not given).
* Adenosine/Inosine/Uridine is linked to the complex of KG111_14305 [bmpA] + KG111_14320 [nupC] + KG111_14310 [nupA] + KG111_14315 [nupB] (relation type not given).
* Zinc cation is linked to the complex of KG111_06010 [znuC] + KG111_06005 [znuB] + KG111_06015 [znuA] (relation type not given).
* D-Xylose is linked to the complex of KG111_14580 [xylG] + KG111_14585 [xylH] + KG111_14575 [xylF] (relation type not given).
* Cobalt ion is linked to the complex of cbiQ + KG111_13190 [cbiM] + KG111_13175 [cbiO] + KG111_13185 [cbiN] (relation type not given).
* Nickel is linked to the complex of cbiQ + KG111_13190 [cbiM] + KG111_13175 [cbiO] (relation type not given).
* Biotin is linked to the complex of KG111_04725 [bioN] + KG111_04730 [bioM] + KG111_04735 [bioY] (relation type not given).
* Biotin is linked to the complex of KG111_04475 [ecfT] + KG111_04735 [bioY] (relation type not given).

[Genes]
* KG111_02125: extracellular solute-binding protein [K23163]
* cysT (KG111_02130): sulfate ABC transporter permease subunit CysT [K02046]
* KG111_02135: sulfate ABC transporter permease subunit [K02047]
* KG111_02140: sulfate ABC transporter ATP-binding protein [K02045; EC 7.3.2.3]
* KG111_16695: ABC transporter substrate-binding protein [K15553]
* KG111_16705: ABC transporter permease [K15554]
* KG111_16700: ABC transporter ATP-binding protein [K15555; EC 7.6.2.14]
* KG111_17830: ABC transporter substrate-binding protein [K15598]
* modA (KG111_14920): molybdate ABC transporter substrate-binding protein [K02020]
* KG111_14925: ABC transporter permease [K02018]
* KG111_14930: ABC transporter ATP-binding protein [K02017; EC 7.3.2.5]
* KG111_01610: thiamine ABC transporter substrate-binding protein [K02064]
* KG111_01615: iron ABC transporter permease [K02063]
* KG111_01620: ABC transporter ATP-binding protein [K02062; EC 7.6.2.15]
* KG111_06840: spermidine/putrescine ABC transporter substrate-binding protein [K11069]
* KG111_06825: ABC transporter permease [K11070]
* KG111_06830: ABC transporter permease [K11071]
* KG111_06835: ABC transporter ATP-binding protein [K11072; EC 7.6.2.11]
* KG111_11885: ABC transporter substrate-binding protein [K05845]
* KG111_11875: ABC transporter permease subunit [K05846]
* KG111_11880: ABC transporter permease subunit [K05846]
* KG111_11870: ATP-binding cassette domain-containing protein [K05847; EC 7.6.2.9]
* ugpC (KG111_14950): sn-glycerol-3-phosphate ABC transporter ATP-binding protein UgpC [K10112; EC 7.5.2.-]
* ugpC (KG111_15445): sn-glycerol-3-phosphate ABC transporter ATP-binding protein UgpC [K10112; EC 7.5.2.-]
* KG111_14965: extracellular solute-binding protein [K10236]
* KG111_14960: sugar ABC transporter permease [K10237]
* KG111_14955: carbohydrate ABC transporter permease [K10238]
* KG111_15450: extracellular solute-binding protein [K10240]
* KG111_15455: sugar ABC transporter permease [K10241]
* KG111_15460: carbohydrate ABC transporter permease [K10242]
* KG111_02305: MCE family protein [K02067]
* KG111_02310: MCE family protein [K02067]
* KG111_02315: MCE family protein [K02067]
* KG111_02320: MCE family protein [K02067]
* KG111_02325: MCE family protein [K02067]
* KG111_02330: MCE family protein [K02067]
* KG111_04250: MCE family protein [K02067]
* KG111_04255: MCE family protein [K02067]
* KG111_04260: MCE family protein [K02067]
* KG111_04265: MCE family protein [K02067]
* KG111_04270: MCE family protein [K02067]
* KG111_04275: MCE family protein [K02067]
* KG111_10170: MCE family protein [K02067]
* KG111_10175: MCE family protein [K02067]
* KG111_10180: MCE family protein [K02067]
* KG111_10185: MCE family protein [K02067]
* KG111_10190: MCE family protein [K02067]
* KG111_10195: MCE family protein [K02067]
* KG111_00855: MCE family protein [K02067]
* KG111_00860: MCE family protein [K02067]
* KG111_00865: MCE family protein [K02067]
* KG111_00870: MCE family protein [K02067]
* KG111_00875: MCE family protein [K02067]
* KG111_00880: MCE family protein [K02067]
* KG111_02295: ABC transporter permease [K02066]
* KG111_02300: ABC transporter permease [K02066]
* KG111_04280: ABC transporter permease [K02066]
* KG111_04285: ABC transporter permease [K02066]
* KG111_10200: ABC transporter permease [K02066]
* KG111_10205: ABC transporter permease [K02066]
* KG111_00885: ABC transporter permease [K02066]
* KG111_00890: ABC transporter permease [K02066]
* KG111_02290: ABC transporter ATP-binding protein [K02065]
* KG111_14305: BMP family ABC transporter substrate-binding protein [K07335]
* KG111_14315: ABC transporter permease [K23535]
* KG111_14320: ABC transporter permease [K23536]
* KG111_14310: ABC transporter ATP-binding protein [K23537]
* KG111_14575: substrate-binding domain-containing protein [K10543]
* KG111_14585: ABC transporter permease [K10544]
* KG111_14580: sugar ABC transporter ATP-binding protein [K10545; EC 7.5.2.10]
* KG111_15795: phosphate ABC transporter substrate-binding protein PstS [K02040]
* pstC (KG111_15790): phosphate ABC transporter permease subunit PstC [K02037]
* pstA (KG111_15785): phosphate ABC transporter permease PstA [K02038]
* KG111_15780: phosphate ABC transporter ATP-binding protein [K02036; EC 7.3.2.1]
* KG111_03035: glutamate ABC transporter substrate-binding protein [K10005]
* KG111_03030: amino acid ABC transporter permease [K10006]
* KG111_03025: amino acid ABC transporter permease [K10007]
* KG111_03040: amino acid ABC transporter ATP-binding protein [K10008; EC 7.4.2.1]
* KG111_10580: branched-chain amino acid ABC transporter substrate-binding protein [K01999]
* KG111_10575: branched-chain amino acid ABC transporter permease [K01997]
* KG111_16180: branched-chain amino acid ABC transporter permease [K01997]
* KG111_10570: branched-chain amino acid ABC transporter permease [K01998]
* KG111_16175: branched-chain amino acid ABC transporter permease [K01998]
* KG111_10565: ABC transporter ATP-binding protein [K01995]
* KG111_16190: ABC transporter ATP-binding protein [K01995]
* KG111_04895: ABC transporter ATP-binding protein [K01996]
* KG111_10560: ABC transporter ATP-binding protein [K01996]
* KG111_16195: ABC transporter ATP-binding protein [K01996]
* KG111_17250: ABC transporter substrate-binding protein [K25287]
* KG111_16655: ABC transporter substrate-binding protein [K25286]
* KG111_16660: iron ABC transporter permease [K23186]
* KG111_17270: iron chelate uptake ABC transporter family permease subunit [K23186]
* KG111_16665: iron ABC transporter permease [K23187]
* KG111_17260: iron chelate uptake ABC transporter family permease subunit [K23187]
* KG111_16670: ABC transporter ATP-binding protein [K23188; EC 7.2.2.17, 7.2.2.-]
* KG111_17255: ABC transporter ATP-binding protein [K23188; EC 7.2.2.17, 7.2.2.-]
* KG111_06015: zinc ABC transporter substrate-binding protein [K09815]
* KG111_06005: metal ABC transporter permease [K09816]
* KG111_06010: metal ABC transporter ATP-binding protein [K09817; EC 7.2.2.20]
* KG111_13185: PDGLE domain-containing protein [K02009]
* KG111_13190: energy-coupling factor ABC transporter permease [K02007]
* cbiQ (KG111_13180): cobalt ECF transporter T component CbiQ [K02008]
* KG111_13175: ABC transporter ATP-binding protein [K02006]
* KG111_04735: biotin transporter BioY [K03523]
* KG111_04725: energy-coupling factor transporter transmembrane protein EcfT [K16783]
* KG111_04730: ABC transporter ATP-binding protein [K16784; EC 7.6.2.-]
* KG111_04475: energy-coupling factor transporter transmembrane protein EcfT [K16785]
* KG111_04110: ABC transporter permease [K09690]
* KG111_04115: ABC transporter ATP-binding protein [K09691; EC 7.5.2.14]
* KG111_00205: ABC transporter permease [K09813]
* ftsX (KG111_13490): permease-like cell division protein FtsX [K09811]
* ftsE (KG111_13495): cell division ATP-binding protein FtsE [K09812]
* KG111_02535: ABC transporter ATP-binding protein [K18887]
* KG111_02540: ABC transporter ATP-binding protein [K18888]
* cydD (KG111_07365): thiol reductant ABC exporter subunit CydD [K16014]
